Flavobacterium_sp_S1_bc01_testmultiplegenomes (TheMEMOLab/SalmonMicrobialGenomeAtlas_SMGA): Vitamin B2 metabolism
Organism: Flavobacterium sp. S1
10 reactions and 10 genes.

1. 3,4-Dihydroxy-2-butanone-4-phosphate synthase (DB4PS), EC 4.1.99.12
   D-ribulose 5-phosphate(2-) -> 3,4-dihydroxy-2-butanone 4-phosphate + Formate + H+  (cytosol)
   Genes: Flavobacterium_sp._S1_bc01__testmultiplegenomes.RAST.CDS.2921 or Flavobacterium_sp._S1_bc01__testmultiplegenomes.RAST.CDS.3381

2. riboflavin synthase (RBFSa), EC 2.5.1.78, 2.5.1.9
   4-(1-D-Ribitylamino)-5-aminouracil + 3,4-dihydroxy-2-butanone 4-phosphate -> 6,7-Dimethyl-8-(1-D-ribityl)lumazine + 2 H2O + phosphate  (cytosol)
   Genes: Flavobacterium_sp._S1_bc01__testmultiplegenomes.RAST.CDS.629

3. riboflavin synthase (RBFSb), EC 2.5.1.9
   2 6,7-Dimethyl-8-(1-D-ribityl)lumazine -> 4-(1-D-Ribitylamino)-5-aminouracil + Riboflavin  (cytosol)
   Genes: Flavobacterium_sp._S1_bc01__testmultiplegenomes.RAST.CDS.1738

4. Riboflavin Kinase (RBFK), EC 2.7.1.26
   ATP + Riboflavin -> ADP + FMN + H+  (cytosol)
   Genes: Flavobacterium_sp._S1_bc01__testmultiplegenomes.RAST.CDS.1280

5. FMN Adenylyltransferase (FMNAT), EC 2.7.7.2
   ATP + FMN + H+ -> FAD + Diphosphate  (cytosol)
   Genes: Flavobacterium_sp._S1_bc01__testmultiplegenomes.RAST.CDS.1280

6. GTP cyclohydrolase II (GTPCII)
   GTP + 3 H2O -> 2,5-Diamino-6-hydroxy-4-(5-phosphoribosylamino)-pyrimidine + Formate + 2 H+ + Diphosphate  (cytosol)
   Genes: Flavobacterium_sp._S1_bc01__testmultiplegenomes.RAST.CDS.2921

7. diaminohydroxyphosphoribosylaminopyrimidine deaminase (DHPPDA)
   2,5-Diamino-6-hydroxy-4-(5-phosphoribosylamino)-pyrimidine + H2O + H+ -> 5-Amino-6-(5-phosphoribosylamino)uracil + Ammonium  (cytosol)
   Genes: Flavobacterium_sp._S1_bc01__testmultiplegenomes.RAST.CDS.2290

8. 5-amino-6-(5-phosphoribosylamino)uracil reductase (APRAUR), EC 1.1.1.193
   5-Amino-6-(5-phosphoribosylamino)uracil + H+ + NADPH -> 5-Amino-6-(5-phosphoribitylamino)uracil + NADP+  (cytosol)
   Genes: Flavobacterium_sp._S1_bc01__testmultiplegenomes.RAST.CDS.2290

9. GTP diphosphokinase (GTPDPK), EC 2.7.6.5
   ATP + GTP -> AMP + Guanosine 3-diphosphate 5-triphosphate + H+  (cytosol)
   Genes: Flavobacterium_sp._S1_bc01__testmultiplegenomes.RAST.CDS.2332

10. 5-Nucleotidase (dTMP) (NTD5_a), EC 3.1.3.35, 3.1.3.5, 3.1.3.89
   H2O + NMN -> phosphate + N-Ribosylnicotinamide  (cytosol)
   Genes: (Flavobacterium_sp._S1_bc01__testmultiplegenomes.RAST.CDS.2757 or Flavobacterium_sp._S1_bc01__testmultiplegenomes.RAST.CDS.2758) or Flavobacterium_sp._S1_bc01__testmultiplegenomes.RAST.CDS.1059